One subsystem of Path2Models BMID000000142843, a genome-scale metabolic model of Burkholderia multivorans (strain ATCC 17616 / 249): 32 reactions and 82 genes.
The model assigns no subsystems; reactions are grouped by the KEGG pathway of their KEGG reaction, so a group may be only a fragment of its pathway. Arrows are two-way because the pipeline did not curate directions.

reaction | equation | compartment | EC | gene rule | PMID
L-Phenylalanine:2-oxoglutarate aminotransferase | 2-oxoglutarate + L-phenylalanine <-> keto-phenylpyruvate + L-glutamate | intracellular | 2.6.1.1, 2.6.1.24, 2.6.1.42, 2.6.1.5, 2.6.1.57, 2.6.1.58, 2.6.1.60, 2.6.1.7, 2.6.1.9 | BMULJ_02192 or BMULJ_04238 or BMULJ_02750 or BMULJ_02925 or MetaCyc_GIYO_4235_MONOMER or MetaCyc_GIYO_4350_MONOMER or MetaCyc_GIYO_4971_MONOMER or MetaCyc_GIYO_790_MONOMER or MetaCyc_GIYO_1479_MONOMER or MetaCyc_GIYO_1823_MONOMER or MetaCyc_GIYO_2190_MONOMER or MetaCyc_GIYO_2209_MONOMER or MetaCyc_GIYO_3146_MONOMER | -
Phenylpyruvate:oxygen oxidoreductase (hydroxylating,decarboxylating) | CO(2) + (2-hydroxyphenyl)acetate <-> keto-phenylpyruvate + dioxygen | intracellular | 1.13.11.27 | BMULJ_03040 or BMULJ_04280 or BMULJ_05110 or MetaCyc_GIYO_4277_MONOMER or MetaCyc_GIYO_5106_MONOMER or MetaCyc_GIYO_3038_MONOMER | -
(2E)-3-(3-hydroxyphenyl)prop-2-enoate,NADH:oxygen oxidoreductase (2-hydroxylating) | H(+) + NADH(2-) + 3-coumarate + dioxygen <-> 2,3-dihydroxy-trans-cinnamate + H2O + NAD(+) | intracellular | 1.14.13.127 | BMULJ_00672 or BMULJ_05717 | -
Phenylacetaldehyde:NAD+ oxidoreductase | H2O + phenylacetaldehyde + NAD(+) <-> 2 H(+) + NADH(2-) + phenylacetate | intracellular | 1.2.1.39, 1.2.1.5 | BMULJ_04931 | -
trans-cinnamate,NADH:oxygen oxidoreductase (2,3-hydroxylating) | H(+) + NADH(2-) + dioxygen + (2E)-3-phenylprop-2-enoate <-> (2E)-3-(cis-5,6-dihydroxycyclohexa-1,3-dien-1-yl)prop-2-enoate + NAD(+) | intracellular | 1.14.12.19 | BMULJ_02643 or BMULJ_02644 or BMULJ_03559 or BMULJ_03560 or BMULJ_04508 or BMULJ_04520 | -
3-(3-hydroxyphenyl)propanoate,NADH:oxygen oxidoreductase (2-hydroxylating) | H2O + NAD(+) + 3-(2,3-dihydroxyphenyl)propanoate <-> H(+) + NADH(2-) + 3-(3-hydroxyphenyl)propanoate + dioxygen | intracellular | 1.14.13.127 | BMULJ_00672 or BMULJ_05717 | -
3-phenylpropanoate,NADH:oxygen oxidoreductase (2,3-hydroxylating) | H(+) + NADH(2-) + 3-phenylpropionate + dioxygen <-> 3-(cis-5,6-dihydroxycyclohexa-1,3-dienyl)propanoate + NAD(+) | intracellular | 1.14.12.19 | BMULJ_02643 or BMULJ_02644 or BMULJ_03559 or BMULJ_03560 or BMULJ_04508 or BMULJ_04520 | -
(S)-3-hydroxyacyl-CoA:NAD+ oxidoreductase | H(+) + NADH(2-) + 3-oxoadipyl-CoA(5-) <-> 3-hydroxyadipyl-CoA + NAD(+) | intracellular | 1.1.1.157, 1.1.1.35 | BMULJ_03450 or BMULJ_04380 or BMULJ_04927 or BMULJ_06132 or MetaCyc_GIYO_4924_MONOMER or MetaCyc_GIYO_2680_MONOMER or MetaCyc_GIYO_6147_MONOMER | -
(3S)-3-hydroxyacyl-CoA hydro-lyase | H2O + 2,3-didehydroadipoyl-CoA <-> 3-hydroxyadipyl-CoA | intracellular | 4.2.1.17 | BMULJ_00383 or BMULJ_02861 | -
L-phenylalanine:NAD+ oxidoreductase (deaminating) | H2O + NAD(+) + L-phenylalanine <-> H(+) + NADH(2-) + NH4(+) + keto-phenylpyruvate | intracellular | 1.4.1.20, 1.4.1.9 | BMULJ_02192 or BMULJ_02750 or BMULJ_02925 or BMULJ_04238 | -
Phenylethylalcohol:NAD+ oxidoreductase | H(+) + NADH(2-) + phenylacetaldehyde <-> 2-phenylethanol + NAD(+) | intracellular | 1.1.1.1, 1.1.1.90 | MetaCyc_GIYO_3337_MONOMER or MetaCyc_GIYO_3714_MONOMER or MetaCyc_GIYO_3934_MONOMER or MetaCyc_GIYO_1738_MONOMER or MetaCyc_GIYO_5616_MONOMER or MetaCyc_GIYO_5629_MONOMER or MetaCyc_GIYO_6060_MONOMER | -
acetaldehyde:NAD+ oxidoreductase (CoA-acetylating) | H(+) + NADH(2-) + acetyl-CoA(4-) <-> CoA + acetaldehyde + NAD(+) | intracellular | 1.2.1.10 | MetaCyc_GIYO_3934_MONOMER | -
4-hydroxy-2-oxopentanoate pyruvate-lyase (acetaldehyde-forming) | pyruvate + acetaldehyde <-> 4-hydroxy-2-oxopentanoate | intracellular | 4.1.3.39 | MetaCyc_GIYO_4135_MONOMER | -
R02601 | H2O + 2-Hydroxy-2,4-pentadienoate <-> 4-hydroxy-2-oxopentanoate | intracellular | 4.2.1.-, 4.2.1.80 | MetaCyc_GIYO_6113_MONOMER | -
D-phenylalanine:acceptor oxidoreductase (deaminating) | H2O + D-phenylalanine zwitterion + an oxidized electron acceptor <-> NH4(+) + keto-phenylpyruvate + AH2 | intracellular | 1.4.99.1 | BMULJ_00701 or BMULJ_00999 or BMULJ_01884 or BMULJ_02945 or BMULJ_03254 or BMULJ_04913 | -
2-phenylacetamide amidohydrolase | H(+) + H2O + 2-phenylacetamide <-> H(+) + NH4(+) + phenylacetate | intracellular | 3.5.1.4 | BMULJ_03081 or BMULJ_03430 or BMULJ_04501 | -
L-Phenylalanine:oxygen oxidoreductase (deaminating) | H2O + dioxygen + L-phenylalanine <-> NH4(+) + keto-phenylpyruvate + hydrogen peroxide | intracellular | 1.4.3.2 | BMULJ_02192 or BMULJ_02750 or BMULJ_02925 or BMULJ_04238 | -
D-Phenylalanine:2-oxoglutarate aminotransferase | 2-oxoglutarate + D-phenylalanine zwitterion <-> keto-phenylpyruvate + D-glutamate | intracellular | 2.6.1.21 | BMULJ_02843 | -
L-phenylalanine:pyruvate aminotransferase | pyruvate + L-phenylalanine <-> keto-phenylpyruvate + L-alanine zwitterion | intracellular | 2.6.1.58 | BMULJ_02192 or BMULJ_02750 or BMULJ_02925 or BMULJ_04238 | -
Phenylacetate:CoA ligase | diphosphate(3-) + AMP + phenylacetyl-CoA(4-) <-> CoA + ATP + phenylacetate | intracellular | 6.2.1.-, 6.2.1.30 | BMULJ_00378 or BMULJ_04379 or MetaCyc_GIYO_4376_MONOMER or MetaCyc_GIYO_378_MONOMER | -
R09840 | H2O + phenylacetyl-CoA(4-) <-> H(+) + CoA + phenylacetate | intracellular | 3.1.2.- | BMULJ_00379 | -
Aldehyde:NADP+ oxidoreductase | H2O + phenylacetaldehyde + NADP(+) <-> H(+) + H(+) + phenylacetate + NADPH | intracellular | 1.2.1.39, 1.2.1.5 | BMULJ_04931 | -
L-Phenylalanine,tetrahydrobiopterin:oxygen oxidoreductase (4-hydroxylating) | 5,6,7,8-tetrahydrobiopterin + dioxygen + L-phenylalanine <-> H2O + D-erythro-7,8-dihydrobiopterin + L-tyrosine zwitterion | intracellular | 1.14.16.1 | BMULJ_03187 | -
L-Phenylalanine:oxygen 2-oxidoreductase (decarboxylating) | dioxygen + L-phenylalanine <-> CO(2) + 2-phenylacetamide | intracellular | 1.11.1.21, 1.11.1.7 | BMULJ_00578 | -
phenylacetyl-CoA:oxygen oxidoreductase (1,2-epoxidizing) | H2O + 2-(1,2-epoxy-1,2-dihydrophenyl)acetyl-CoA + NADP(+) <-> H(+) + dioxygen + phenylacetyl-CoA(4-) + NADPH | intracellular | 1.14.13.149 | BMULJ_03031 or BMULJ_03032 or BMULJ_03033 or BMULJ_03034 or BMULJ_03035 or MetaCyc_GIYO_3029_MONOMER | -
N-Benzoylglycine amidohydrolase | benzoate + glycine <-> N-benzoylglycine + H2O | intracellular | 3.5.1.32 | BMULJ_01654 or BMULJ_03377 or BMULJ_04402 or BMULJ_04535 or BMULJ_05168 or MetaCyc_GIYO_3375_MONOMER or MetaCyc_GIYO_4399_MONOMER or MetaCyc_GIYO_4532_MONOMER or MetaCyc_GIYO_5164_MONOMER or MetaCyc_GIYO_1652_MONOMER | -
2-(1,2-epoxy-1,2-dihydrophenyl)acetyl-CoA isomerase | oxepin-CoA <-> 2-(1,2-epoxy-1,2-dihydrophenyl)acetyl-CoA | intracellular | 5.3.3.18 | BMULJ_00380 or MetaCyc_GIYO_380_MONOMER | -
Succinyl-CoA:acetyl-CoA C-acyltransferase | CoA + 3-oxoadipyl-CoA(5-) <-> acetyl-CoA(4-) + succinyl-CoA(5-) | intracellular | 2.3.1.-, 2.3.1.16, 2.3.1.174 | BMULJ_02681 | -
R09839 | CoA + 3-oxo-5,6-dehydrosuberyl-CoA <-> acetyl-CoA(4-) + 2,3-didehydroadipoyl-CoA | intracellular | - | BMULJ_00380 | -
4-Coumarate:CoA ligase (AMP-forming) | diphosphate(3-) + AMP + 4-coumaroyl-CoA <-> CoA + ATP + trans-4-coumarate | intracellular | 6.2.1.12 | - | -
2-oxepin-2(3H)-ylideneacetyl-CoA hydrolyase | H2O + oxepin-CoA <-> 3-oxo-5,6-dehydrosuberyl-CoA semialdehyde | intracellular | 3.7.1.16 | - | -
3-oxo-5,6-dehydrosuberyl-CoA semialdehyde:NADP+ oxidoreductase | H2O + 3-oxo-5,6-dehydrosuberyl-CoA semialdehyde + NADP(+) <-> 2 H(+) + 3-oxo-5,6-dehydrosuberyl-CoA + NADPH | intracellular | 1.17.1.7 | - | -

Subsystem: Phenylalanine metabolism